Organism: Amborella trichopoda
Source: MapMan bin assignment (PLAZA 5.0)

Genes assigned to this bin (1):
- ATR0307G110

MapMan bin: RNA biosynthesis > RNA polymerase II-dependent transcription > transcription initiation > SNAP snRNA transcription factor complex > component SNAPC1
Identifier: 15.3.3.7.1
Parent bin: RNA biosynthesis > RNA polymerase II-dependent transcription > transcription initiation > SNAP snRNA transcription factor complex
